Pathway: Pyruvate metabolism - Arcanobacterium haemolyticum
KEGG pathway ahe00620
Organism: Arcanobacterium haemolyticum (Prokaryotes > Bacteria > Actinomycetota > Arcanobacterium)
Projected from a reference pathway through KEGG orthologs, so not all of it need apply to this organism.
Class: Metabolism > Carbohydrate metabolism

[Pyruvate oxidation, pyruvate => acetyl-CoA (module M00307, complete in this genome)]
(1) Pyruvate + Thiamin diphosphate => 2-(alpha-Hydroxyethyl)thiamine diphosphate. Pyruvate + Thiamin diphosphate <=> 2-(alpha-Hydroxyethyl)thiamine diphosphate + CO2 (R00014, EC 1.2.4.1). Catalysed by pyruvate dehydrogenase E1 component: Arch_0718.
(2) 2-(alpha-Hydroxyethyl)thiamine diphosphate + Enzyme N6-(lipoyl)lysine <=> [Dihydrolipoyllysine-residue acetyltransferase] S-acetyldihydrolipoyllysine + Thiamin diphosphate (R03270, EC 1.2.4.1). Catalysed by pyruvate dehydrogenase E1 component: Arch_0718.
(3) [Dihydrolipoyllysine-residue acetyltransferase] S-acetyldihydrolipoyllysine <=> Acetyl-CoA + Enzyme N6-(dihydrolipoyl)lysine. Acetyl-CoA + Enzyme N6-(dihydrolipoyl)lysine <=> CoA + [Dihydrolipoyllysine-residue acetyltransferase] S-acetyldihydrolipoyllysine (R02569, EC 2.3.1.12). Catalysed by pyruvate dehydrogenase E2 component (dihydrolipoyllysine-residue acetyltransferase): Arch_0735.
  Alternative to steps 1-3: Pyruvate => Acetyl-CoA. Pyruvate + CoA + NAD+ <=> Acetyl-CoA + CO2 + NADH + H+ (R00209, EC 1.2.1.104). Catalysed by pyruvate dehydrogenase E1 component: Arch_0718; dihydrolipoyl dehydrogenase: Arch_0736; pyruvate dehydrogenase E2 component (dihydrolipoyllysine-residue acetyltransferase): Arch_0735.
(4) Enzyme N6-(dihydrolipoyl)lysine <=> Enzyme N6-(lipoyl)lysine. Enzyme N6-(dihydrolipoyl)lysine + NAD+ <=> Enzyme N6-(lipoyl)lysine + NADH + H+ (R07618, EC 1.8.1.4). Catalysed by dihydrolipoyl dehydrogenase: Arch_0736.

[Phosphate acetyltransferase-acetate kinase pathway, acetyl-CoA => acetate (module M00579, complete in this genome)]
(1) Acetyl-CoA <=> Acetyl phosphate. Acetyl-CoA + Orthophosphate <=> CoA + Acetyl phosphate (R00230, EC 2.3.1.8). Catalysed by phosphate acetyltransferase: Arch_1315.
(2) Acetyl phosphate <=> Acetate. ATP + Acetate <=> ADP + Acetyl phosphate (R00315, EC 2.7.2.1). Catalysed by acetate kinase: Arch_1316.

[Further reactions]
  Pyruvate <=> Phosphoenolpyruvate. ATP + Pyruvate + Orthophosphate <=> AMP + Phosphoenolpyruvate + Diphosphate (R00206, EC 2.7.9.1). Catalysed by pyruvate, orthophosphate dikinase: Arch_0240.
  Oxaloacetate <=> (S)-Malate. (S)-Malate + NAD+ <=> Oxaloacetate + NADH + H+ (R00342, EC 1.1.1.37). Catalysed by malate dehydrogenase: Arch_1287.
  Phosphoenolpyruvate => Pyruvate. ATP + Pyruvate <=> ADP + Phosphoenolpyruvate (R00200, EC 2.7.1.40). Catalysed by pyruvate kinase: Arch_0899.
  Acetyl-CoA + Formate <=> Pyruvate. Acetyl-CoA + Formate <=> CoA + Pyruvate (R00212, EC 2.3.1.54). Catalysed by formate C-acetyltransferase: Arch_0430.
  (S)-Malate <=> Pyruvate. (S)-Malate + NAD+ <=> Pyruvate + CO2 + NADH + H+ (R00214, EC 1.1.1.38). Catalysed by malate dehydrogenase (oxaloacetate-decarboxylating): Arch_0422.
  Phosphoenolpyruvate => Pyruvate. Nucleoside triphosphate + Pyruvate <=> NDP + Phosphoenolpyruvate (R02320, EC 2.7.1.40). Catalysed by pyruvate kinase: Arch_0899.
  Oxaloacetate <=> Phosphoenolpyruvate. GTP + Oxaloacetate <=> GDP + Phosphoenolpyruvate + CO2 (R00431, EC 4.1.1.32). Catalysed by phosphoenolpyruvate carboxykinase (GTP): Arch_0200.
  Oxaloacetate <=> Phosphoenolpyruvate. ITP + Oxaloacetate <=> IDP + Phosphoenolpyruvate + CO2 (R00726, EC 4.1.1.32). Catalysed by phosphoenolpyruvate carboxykinase (GTP): Arch_0200.
  (S)-Malate <=> Fumarate. (S)-Malate <=> Fumarate + H2O (R01082, EC 4.2.1.2). Catalysed by fumarate hydratase, class II: Arch_1319.
  (S)-Lactate <=> Pyruvate. (S)-Lactate + NAD+ <=> Pyruvate + NADH + H+ (R00703, EC 1.1.1.27). Catalysed by L-lactate dehydrogenase: Arch_1453.
  (R)-S-Lactoylglutathione => (R)-Lactate. (R)-S-Lactoylglutathione + H2O <=> Glutathione + (R)-Lactate (R01736, EC 3.1.2.6). Catalysed by hydroxyacylglutathione hydrolase: Arch_0831, Arch_1358.

[Modules complete in this genome]
  Phosphate acetyltransferase-acetate kinase pathway, acetyl-CoA => acetate (M00579)
  Pyruvate oxidation, pyruvate => acetyl-CoA (M00307)
